Menaquinone biosynthesis in Enterococcus rivorum

Class: Quinol/quinone metabolism. Proteins placed by automatic annotation (unreviewed entries).

Member: o-succinylbenzoate synthase (EC 4.2.1.113). Genes: menC (BCR26_00650, A0A1E5L1W3)
  (1R,6R)-6-hydroxy-2-succinyl-cyclohexa-2,4-diene-1-carboxylate = 2-succinylbenzoate + H2O [RHEA:10196]
Member: o-succinylbenzoate--CoA ligase (EC 6.2.1.26). Genes: menE (BCR26_00670, A0A1E5L1N8)
  2-succinylbenzoate + ATP + CoA = 2-succinylbenzoyl-CoA + AMP + diphosphate [RHEA:17009]
Member: 2-succinyl-5-enolpyruvyl-6-hydroxy-3-cyclohexene-1-carboxylic-acid synthase (EC 2.2.1.9). Genes: menD (BCR26_00660, A0A1E5L1M2)
  isochorismate + 2-oxoglutarate + H(+) = 5-enolpyruvoyl-6-hydroxy-2-succinyl-cyclohex-3-ene-1-carboxylate + CO2 [RHEA:25593]
Member: 2-succinyl-6-hydroxy-2,4-cyclohexadiene-1-carboxylate synthase (EC 4.2.99.20). Genes: menH (BCR26_00655, A0A1E5L1P5)
  5-enolpyruvoyl-6-hydroxy-2-succinyl-cyclohex-3-ene-1-carboxylate = (1R,6R)-6-hydroxy-2-succinyl-cyclohexa-2,4-diene-1-carboxylate + pyruvate [RHEA:25597]
Member: 1,4-dihydroxy-2-naphthoyl-CoA synthase (EC 4.1.3.36). Genes: menB (BCR26_00675, A0A1E5L1K7)
  2-succinylbenzoyl-CoA + H(+) = 1,4-dihydroxy-2-naphthoyl-CoA + H2O [RHEA:26562]
Other members. Genes: BCR26_13195 (A0A1E5KXD5), BCR26_10860 (A0A1E5KZ55)
